Pathway: Cyanoamino acid metabolism - Parvularcula bermudensis
KEGG pathway pbr00460
Organism: Parvularcula bermudensis (Prokaryotes > Bacteria > Alphaproteobacteria > Parvularcula)
Derived from the reference map by orthology, which does not show that the pathway is active here.
Only part of this genome's gene assignments is listed here.
Class: Metabolism > Metabolism of other amino acids

Reactions
  3-Cyano-L-alanine => gamma-Glutamyl-beta-cyanoalanine. 3-Cyano-L-alanine + L-Glutamate <=> gamma-Glutamyl-beta-cyanoalanine + H2O (R03970, EC 2.3.2.2). Catalysed by gamma-glutamyltranspeptidase / glutathione hydrolase: PB2503_07999.
  3-Aminopropiononitrile => gamma-Glutamyl-beta-aminopropiononitrile. 3-Aminopropiononitrile + L-Glutamate <=> gamma-Glutamyl-beta-aminopropiononitrile + H2O (R03971, EC 2.3.2.2). Catalysed by gamma-glutamyltranspeptidase / glutathione hydrolase: PB2503_07999.
  Glycine <=> L-Serine. 5,10-Methylenetetrahydrofolate + Glycine + H2O <=> Tetrahydrofolate + L-Serine (R00945, EC 2.1.2.1). Catalysed by glycine hydroxymethyltransferase: PB2503_07157.
